Organism: Flavobacterium alkalisoli. Proteins placed by automatic annotation (unreviewed entries).

Member: 6-carboxytetrahydropterin synthase (EC 4.1.2.50). Genes: FUA48_05245 (A0A5B9FQA5), FUA48_07790 (A0A5B9FTU4)
  7,8-dihydroneopterin 3'-triphosphate + H2O = 6-carboxy-5,6,7,8-tetrahydropterin + triphosphate + acetaldehyde + 2 H(+) [RHEA:27966]
Member: 7-carboxy-7-deazaguanine synthase (EC 4.3.99.3). Genes: queE (FUA48_06830, A0A5B9FQR7)
  6-carboxy-5,6,7,8-tetrahydropterin + H(+) = 7-carboxy-7-carbaguanine + NH4(+) [RHEA:27974]

Pathway: 7-cyano-7-deazaguanine biosynthesis (purine metabolism) in Flavobacterium alkalisoli.
